Riboflavin biosynthesis in Anabaenopsis elenkinii CCIBt3563

Class: Cofactor biosynthesis. Proteins placed by automatic annotation (unreviewed entries).

Sub-pathway: 2-hydroxy-3-oxobutyl phosphate from D-ribulose 5-phosphate
Step 1 of 1: 3,4-dihydroxy-2-butanone-4-phosphate synthase (EC 4.1.99.12); GTP cyclohydrolase II (EC 3.5.4.25). Genes: ribA (IM676_04890, A0A7S6RLI5)
  D-ribulose 5-phosphate = (2S)-2-hydroxy-3-oxobutyl phosphate + formate + H(+) [RHEA:18457]
  GTP + 4 H2O = 2,5-diamino-6-hydroxy-4-(5-phosphoribosylamino)-pyrimidine + formate + 2 phosphate + 3 H(+) [RHEA:23704]

Sub-pathway: 5-amino-6-(D-ribitylamino)uracil from GTP
Step 2 of 4: diaminohydroxyphosphoribosylaminopyrimidine deaminase (EC 3.5.4.26); 5-amino-6-(5-phosphoribosylamino)uracil reductase (EC 1.1.1.193). Genes: ribD (IM676_16180, A0A7S6RC28)
  2,5-diamino-6-hydroxy-4-(5-phosphoribosylamino)-pyrimidine + H2O + H(+) = 5-amino-6-(5-phospho-D-ribosylamino)uracil + NH4(+) [RHEA:21868]
  5-amino-6-(5-phospho-D-ribitylamino)uracil + NADP(+) = 5-amino-6-(5-phospho-D-ribosylamino)uracil + NADPH + H(+) [RHEA:17845]

Sub-pathway: riboflavin from 2-hydroxy-3-oxobutyl phosphate and 5-amino-6-(D-ribitylamino)uracil
Step 1 of 2: 6,7-dimethyl-8-ribityllumazine synthase (EC 2.5.1.78). Genes: ribH (IM676_07045, A0A7S6RFP1)
  (2S)-2-hydroxy-3-oxobutyl phosphate + 5-amino-6-(D-ribitylamino)uracil = 6,7-dimethyl-8-(1-D-ribityl)lumazine + phosphate + 2 H2O + H(+) [RHEA:26152]
